Organism: Haloferula luteola. Proteins placed by automatic annotation (unreviewed entries).

Member: phosphoenolpyruvate carboxykinase (GTP) (EC 4.1.1.32). Genes: pckG (HNR46_001448, A0A840V6G5)
  oxaloacetate + GTP = phosphoenolpyruvate + GDP + CO2 [RHEA:10388]
Member: glucose-6-phosphate isomerase (EC 5.3.1.9). Genes: pgi (HNR46_003360, A0A840V491)
  alpha-D-glucose 6-phosphate = beta-D-fructose 6-phosphate [RHEA:11816]
Member: triose-phosphate isomerase (EC 5.3.1.1). Genes: tpiA (HNR46_000714, A0A840V094)
  D-glyceraldehyde 3-phosphate = dihydroxyacetone phosphate [RHEA:18585]

Pathway: gluconeogenesis (carbohydrate biosynthesis) in Haloferula luteola.
